Butanoate metabolism - Congregicoccus parvus
KEGG pathway oba00650
Organism: Congregicoccus parvus (Prokaryotes > Bacteria > Verrucomicrobiota > Congregicoccus)
Genes are placed on KEGG's reference pathway by orthology. The organism may not use every step.
Only part of this genome's gene assignments is listed here.
Class: Metabolism > Carbohydrate metabolism

Reactions:
- Succinate <=> Fumarate. Quinone + Succinate <=> Hydroquinone + Fumarate (R02164, EC 1.3.5.1). Catalysed by succinate dehydrogenase flavoprotein subunit: ASA1KI_05720.
- Pyruvate => (S)-2-Acetolactate. (S)-2-Acetolactate + CO2 <=> 2 Pyruvate (R00226, EC 2.2.1.6). Catalysed by acetolactate synthase I/II/III large subunit: ilvB_1 (ASA1KI_25200), ilvB_2 (ASA1KI_30910); acetolactate synthase I/III small subunit: ilvN (ASA1KI_34890).
- Pyruvate => Acetyl-CoA. 2 Reduced ferredoxin + Acetyl-CoA + CO2 + 2 H+ <=> 2 Oxidized ferredoxin + Pyruvate + CoA (R01196, EC 1.2.7.1). Catalysed by pyruvate-ferredoxin/flavodoxin oxidoreductase: nifJ (ASA1KI_26840).
- Glutaconyl-1-CoA => Crotonoyl-CoA. Glutaconyl-1-CoA <=> Crotonoyl-CoA + CO2 (R03028, EC 1.3.8.6, 7.2.4.5). Catalysed by carboxybiotin decarboxylase: ASA1KI_14590.
